Nitrate reduction (denitrification) in Paraburkholderia dinghuensis

Class: Nitrogen metabolism. Proteins placed by automatic annotation (unreviewed entries).

Sub-pathway: dinitrogen from nitrate
Step 4 of 4: nitrous-oxide reductase (EC 1.7.2.4). Genes: nosZ (D1Y85_19750, A0A3N6MQ11)
  N2 + 2 Fe(III)-[cytochrome c] + H2O = nitrous oxide + 2 Fe(II)-[cytochrome c] + 2 H(+) [RHEA:43108]
